Guanine degradation in Paracoccus alcaliphilus

Class: Purine metabolism. Proteins placed by automatic annotation (unreviewed entries).

Sub-pathway: xanthine from guanine
Step 1 of 1: guanine deaminase (EC 3.5.4.3). Genes: SAMN04489859_104327 (A0A1H8MPV0)
  guanine + H2O + H(+) = xanthine + NH4(+) [RHEA:14665]
